Lipoprotein biosynthesis (signal peptide cleavage) in Streptomyces mangrovi

Class: Protein modification. Proteins placed by automatic annotation (unreviewed entries).

Other members. Genes: lspA (SAMN05192584_103222, A0A1I3WBJ9)
